16bestgem Pylaiella littoralis: phosphatidylethanolamine biosynthesis II
Organism: Pylaiella littoralis
3 reactions and 9 genes.

1. ATP:ethanolamine O-phosphotransferase (ETHANOLAMINE-KINASE-RXN)
   ethanolamine + ATP => H+ + O-phosphoethanolamine + ADP  (cytosol)
   Genes: (P_littoralis_Contig161_56_2) or (P_littoralis_Contig64_131_3) or (P_littoralis_Contig66_62_1) or (P_littoralis_Contig193_73_4) or (P_littoralis_Contig64_131_3 and P_littoralis_Contig193_73_4) or (P_littoralis_Contig623_38_1)

2. CTP:ethanolamine-phosphate cytidylyltransferase (2.7.7.14-RXN)
   H+ + O-phosphoethanolamine + CTP => CDP-ethanolamine + diphosphate  (cytosol)
   Genes: P_littoralis_Contig123_21_1

3. CDP-ethanolamine:1,2-diacyl-sn-glycerol ethanolaminephosphotransferase (ETHANOLAMINEPHOSPHOTRANSFERASE-RXN)
   a 1,2-diacyl-sn-glycerol + CDP-ethanolamine => a phosphatidylethanolamine + CMP + H+  (cytosol)
   Genes: (P_littoralis_Contig21_222_2) or (P_littoralis_Contig549_13_1) or (P_littoralis_Contig244_68_2)

Genes: P_littoralis_Contig123_21_1, P_littoralis_Contig161_56_2, P_littoralis_Contig64_131_3, P_littoralis_Contig66_62_1, P_littoralis_Contig193_73_4, P_littoralis_Contig623_38_1, P_littoralis_Contig21_222_2, P_littoralis_Contig549_13_1, P_littoralis_Contig244_68_2